# Protein homeostasis > proteolysis > serine-type peptidase activities > S8-class protease (subtilisin) families > protease (SBT1)

Organism: Dioscorea dumetorum
Source: MapMan bin assignment (PLAZA 5.0)

Genes assigned to this bin (17):
DDU445G0097 DDU835G0026 DDU267G0007 DDU389G0107 DDU469G0261 DDU205G0004 DDU879G0279 DDU879G0571 DDU565G0164 DDU273G0199 DDU889G0031 DDU539G0085 DDU273G0091 DDU550G0643 DDU407G0244 DDU889G0011 DDU539G0081

Identifier: 19.4.2.1.1
Parent bin: Protein homeostasis > proteolysis > serine-type peptidase activities > S8-class protease (subtilisin) families
